# Photosynthesis > photophosphorylation > photosystem II > PS-II complex > oxygen-evolving center (OEC) extrinsic components

Organism: Chenopodium quinoa
Source: MapMan bin assignment (PLAZA 5.0)

Photosynthesis > photophosphorylation > photosystem II > PS-II complex > oxygen-evolving center (OEC) extrinsic components > component OEC33/PsbO (2):
LOC110736184 AUR62019263

Photosynthesis > photophosphorylation > photosystem II > PS-II complex > oxygen-evolving center (OEC) extrinsic components > component OEC23/PsbP (2):
- AUR62017838
- LOC110681938 (oxygen-evolving enhancer protein 2, chloroplastic-like)

Photosynthesis > photophosphorylation > photosystem II > PS-II complex > oxygen-evolving center (OEC) extrinsic components > component OEC16/PsbQ (3):
AUR62012582, LOC110693453, LOC110712807

Identifier: 1.1.1.2.2
Parent bin: Photosynthesis > photophosphorylation > photosystem II > PS-II complex
Child terms with annotated genes: Photosynthesis > photophosphorylation > photosystem II > PS-II complex > oxygen-evolving center (OEC) extrinsic components > component OEC33/PsbO (2); Photosynthesis > photophosphorylation > photosystem II > PS-II complex > oxygen-evolving center (OEC) extrinsic components > component OEC23/PsbP (2); Photosynthesis > photophosphorylation > photosystem II > PS-II complex > oxygen-evolving center (OEC) extrinsic components > component OEC16/PsbQ (3)
